L-phenylalanine degradation in Labrys okinawensis

Class: Amino-acid degradation. Proteins placed by automatic annotation (unreviewed entries).

Sub-pathway: acetoacetate and fumarate from L-phenylalanine
Step 1 of 6: phenylalanine 4-monooxygenase (EC 1.14.16.1). Genes: C5L14_09490 (A0A2S9QFH9)
  (6R)-L-erythro-5,6,7,8-tetrahydrobiopterin + L-phenylalanine + O2 = (4aS,6R)-4a-hydroxy-L-erythro-5,6,7,8-tetrahydrobiopterin + L-tyrosine [RHEA:20273]
Step 4 of 6: homogentisate 1,2-dioxygenase (EC 1.13.11.5). Genes: hmgA (C5L14_26800, A0A2S9Q5A1)
  homogentisate + O2 = 4-maleylacetoacetate + H(+) [RHEA:15449]

Not placed at a step:
Other members. Genes: fahA (C5L14_26805, A0A2S9Q557)
